MapMan bin: Photosynthesis > photophosphorylation > chlororespiration > NADH dehydrogenase-like (NDH) complex > subcomplex B > component PnsB3/NDF4
Species: Spirodela polyrhiza
Database: MapMan bin assignment (PLAZA 5.0)
Identifier: 1.1.8.1.3.3
Parent bin: Photosynthesis > photophosphorylation > chlororespiration > NADH dehydrogenase-like (NDH) complex > subcomplex B

Genes assigned to this bin (1):
- Spipo0G0178100
